Vitamin B6 metabolism - Lacipirellula parvula
KEGG pathway lpav00750
Organism: Lacipirellula parvula (Prokaryotes > Bacteria > Planctomycetota > Lacipirellula)
The steps and any description are KEGG's general ones. This genome's genes are matched to them by orthology.
Class: Metabolism > Metabolism of cofactors and vitamins

Reactions:
- 2-Oxo-3-hydroxy-4-phosphobutanoate <=> O-Phospho-4-hydroxy-L-threonine. O-Phospho-4-hydroxy-L-threonine + 2-Oxoglutarate <=> 2-Oxo-3-hydroxy-4-phosphobutanoate + L-Glutamate (R05085, EC 2.6.1.52). Catalysed by phosphoserine aminotransferase: PLANPX_4482.
- 3-Amino-2-oxopropyl phosphate => Pyridoxine phosphate. 3-Amino-2-oxopropyl phosphate + 1-Deoxy-D-xylulose 5-phosphate <=> Pyridoxine phosphate + Orthophosphate + 2 H2O (R05838, EC 2.6.99.2). Catalysed by pyridoxine 5-phosphate synthase: PLANPX_2707.
- O-Phospho-4-hydroxy-L-threonine => 4-Hydroxy-L-threonine. O-Phospho-4-hydroxy-L-threonine + H2O <=> 4-Hydroxy-L-threonine + Orthophosphate (R05086, EC 4.2.3.1). Catalysed by threonine synthase: PLANPX_0653, PLANPX_4458.
